1,6-anhydro-N-acetylmuramate degradation in Mycoplana dimorpha

Class: Amino-sugar metabolism. Proteins placed by automatic annotation (unreviewed entries).

Member: anhydro-N-acetylmuramic acid kinase (EC 2.7.1.170). Genes: anmK (C7449_110108, A0A2T5AU00)
  1,6-anhydro-N-acetyl-beta-muramate + ATP + H2O = N-acetyl-D-muramate 6-phosphate + ADP + H(+) [RHEA:24952]
